9913 (GEMsforTrophicLevels): Blood group biosynthesis
Organism: Bos taurus
44 reactions and 13 genes.

reaction | equation | compartment | EC | gene rule | PMID
HMR_8275 | LacCer pool + UDP-N-acetylglucosamine -> H+ + lc3Cer + UDP | Golgi apparatus | 2.4.1.206 | B3GNT5 | -
HMR_8276 | lc3Cer + UDP-galactose -> H+ + lc4Cer + UDP | Golgi apparatus | 2.4.1.- | ENSBTAG00000023407 | -
HMR_8262 | GDP-L-fucose + lc4Cer -> GDP + H+ + type I H glycolipid | Golgi apparatus | 2.4.1.69 | ENSBTAG00000021557 or FUT1 | -
HMR_8263 | type I H glycolipid + UDP-N-acetyl-D-galactosamine -> H+ + type I A glycolipid + UDP | Golgi apparatus | - | ABO | -
HMR_8267 | type I H glycolipid + UDP-galactose -> H+ + type I B glycolipid + UDP | Golgi apparatus | 2.4.1.40 | ABO | -
HMR_8318 | CMP-N-acetylneuraminate + lc4Cer -> acngalacglcgalgluside heparan sulfate + CMP + H+ | Golgi apparatus | 2.4.99.6 | ST3GAL4 or ST3GAL3 | -
HMR_8277 | lc3Cer + UDP-galactose -> H+ + lactoneotetraosylceramide + UDP | Golgi apparatus | 2.4.1.- | B3GNT3 | -
HMR_8278 | lactoneotetraosylceramide + UDP-N-acetylglucosamine -> H+ + nLc5Cer + UDP | Golgi apparatus | 2.4.1.- | B3GNT2 | -
HMR_8279 | nLc5Cer [Golgi apparatus] + UDP-galactose [Golgi apparatus] -> H+ [Golgi apparatus] + nLc6Cer [cytosol] + UDP [Golgi apparatus] | several | 2.4.1.- | B3GNT3 | -
B3GNT312g: UDP-GlcNac:Betagal Beta-1, 3-N-Acetylglucosaminyltransferase 3, Golgi Apparatus | nLc5Cer + UDP-galactose -> H+ + nLc6Cer + UDP | Golgi apparatus | - | B3GNT3 | 10072769
HMR_8291 | GDP-L-fucose + nLc6Cer -> GDP + H+ + VI2Fuc-nLc6 | Golgi apparatus | 2.4.1.69 | ENSBTAG00000021557 or FUT1 | -
HMR_8292 | UDP-N-acetyl-D-galactosamine + VI2Fuc-nLc6 -> acgalfucgalacglcgal14acglcgalgluside heparan sulfate + H+ + UDP | Golgi apparatus | 2.4.1.40 | ABO | -
HMR_8293 | acgalfucgalacglcgal14acglcgalgluside heparan sulfate + UDP-galactose -> galacgalfucgalacglcgal14acglcgalgluside heparan sulfate + H+ + UDP | Golgi apparatus | 2.4.1.- | B3GNT3 | -
HMR_8294 | galacgalfucgalacglcgal14acglcgalgluside heparan sulfate + GDP-L-fucose -> fucgalacgalfucgalacglcgal14acglcgalgluside heparan sulfate + GDP + H+ | Golgi apparatus | 2.4.1.69 | ENSBTAG00000021557 or FUT1 | -
HMR_8295 | fucgalacgalfucgalacglcgal14acglcgalgluside heparan sulfate + UDP-N-acetyl-D-galactosamine -> H+ + type IIIAb + UDP | Golgi apparatus | 2.4.1.40 | ABO | -
HMR_8298 | UDP-galactose + VI2Fuc-nLc6 -> galfucgalacglcgal14acglcgalgluside heparan sulfate + H+ + UDP | Golgi apparatus | 2.4.1.40 | ABO | -
HMR_8330 | GDP-L-fucose + VI2Fuc-nLc6 -> fucfucgalacglcgal14acglcgalgluside heparan sulfate + GDP + H+ | Golgi apparatus | 2.4.1.- | FUT9 | -
HMR_8331 | fucfucgalacglcgal14acglcgalgluside heparan sulfate + GDP-L-fucose -> fucfucfucgalacglcgal14acglcgalgluside heparan sulfate + GDP + H+ | Golgi apparatus | 2.4.1.- | FUT9 | -
HMR_8305 | nLc6Cer + UDP-N-acetylglucosamine -> H+ + nLc7Cer + UDP | Golgi apparatus | - | B3GNT2 | -
HMR_8306 | nLc7Cer + UDP-galactose -> H+ + nLc8Cer + UDP | Golgi apparatus | 2.4.1.- | B3GNT3 | -
HMR_8307 | GDP-L-fucose + nLc8Cer -> fucgalacglc13galacglcgal14acglcgalgluside heparan sulfate + GDP + H+ | Golgi apparatus | 2.4.1.- | FUT9 | -
HMR_8308 | fucgalacglc13galacglcgal14acglcgalgluside heparan sulfate + GDP-L-fucose -> fucfucgalacglc13galacglcgal14acglcgalgluside heparan sulfate + GDP + H+ | Golgi apparatus | 2.4.1.- | FUT9 | -
HMR_8309 | fucfucgalacglc13galacglcgal14acglcgalgluside heparan sulfate + GDP-L-fucose -> fucfucfucgalacglc13galacglcgal14acglcgalgluside heparan sulfate + GDP + H+ | Golgi apparatus | 2.4.1.- | FUT9 | -
HMR_8316 | nLc6Cer + UDP-N-acetylglucosamine -> G00077 + H+ + UDP | Golgi apparatus | 2.4.1.150 | GCNT2 | -
HMR_8317 | G00077 [Golgi apparatus] + UDP-galactose [Golgi apparatus] -> H+ [cytosol] + iso-nLc8Cer [cytosol] + UDP [Golgi apparatus] | several | 2.4.1.- | B3GNT3 | -
B3GNT314g: UDP-GlcNac:Betagal Beta-1, 3-N-Acetylglucosaminyltransferase 3, Golgi Apparatus | G00077 + UDP-galactose -> H+ + UDP + I-Antigen | Golgi apparatus | - | B3GNT3 | 10072769
FUT18g: Galactoside 2-Alpha-L-Fucosyltransferase 1 | 2 GDP-L-fucose + I-Antigen -> fucfucgalacglcgalacglcgal14acglcgalgluside heparan sulfate + 2 GDP + 2 H+ | Golgi apparatus | 2.4.1.69 | FUT1 | 2118655
HMR_8302 | fucfucgalacglcgalacglcgal14acglcgalgluside heparan sulfate + 2 UDP-galactose -> galgalfucfucgalacglcgalacglcgal14acglcgalgluside heparan sulfate + 2 H+ + 2 UDP | Golgi apparatus | 2.4.1.40 | ABO | -
HMR_8332 | GDP-L-fucose + nLc6Cer -> GDP + H+ + V3Fuc-nLc6Cer | Golgi apparatus | 2.4.1.- | FUT9 | -
HMR_8333 | GDP-L-fucose + V3Fuc-nLc6Cer -> fucfuc132galacglcgal14acglcgalgluside heparan sulfate + GDP + H+ | Golgi apparatus | 2.4.1.- | FUT9 | -
HMR_8334 | GDP-L-fucose + nLc6Cer -> GDP + H+ + III3Fuc-nLc6Cer | Golgi apparatus | 2.4.1.- | FUT9 | -
HMR_8337 | CMP-N-acetylneuraminate + nLc6Cer -> CMP + H+ + VI3NeuAc-nLc6Cer | Golgi apparatus | 2.4.99.10 | ST3GAL6 | -
HMR_8280 | GDP-L-fucose + lactoneotetraosylceramide -> GDP + H+ + type II H glycolipid | Golgi apparatus | 2.4.1.69 | ENSBTAG00000021557 or FUT1 | -
HMR_8281 | type II H glycolipid + UDP-galactose -> galfuc12gal14acglcgalgluside heparan sulfate + H+ + UDP | Golgi apparatus | 2.4.1.40 | ABO | -
HMR_8284 | type II H glycolipid + UDP-N-acetyl-D-galactosamine -> acgalfuc12gal14acglcgalgluside heparan sulfate + H+ + UDP | Golgi apparatus | 2.4.1.40 | ABO | -
HMR_8285 | acgalfuc12gal14acglcgalgluside heparan sulfate + UDP-galactose -> galacgalfuc12gal14acglcgalgluside heparan sulfate + H+ + UDP | Golgi apparatus | 2.4.1.- | B3GNT3 | -
HMR_8286 | galacgalfuc12gal14acglcgalgluside heparan sulfate + GDP-L-fucose -> GDP + H+ + type III H glycolipid | Golgi apparatus | 2.4.1.69 | ENSBTAG00000021557 or FUT1 | -
HMR_8288 | type III H glycolipid + UDP-N-acetyl-D-galactosamine -> H+ + type III A glycolipid + UDP | Golgi apparatus | 2.4.1.40 | ABO | -
HMR_8287: HMR 8287 | GDP-L-fucose + type II H glycolipid -> GDP + glycolipid + H+ | Golgi apparatus | 2.4.1.- | FUT9 | -
FUT93g: Alpha- (1, 3)-Fucosyltransferase | GDP-L-fucose + type II H glycolipid -> GDP + H+ + Ley Glycolipid | Golgi apparatus | 2.4.1.152 | FUT9 | 10386598
HMR_8322 | GDP-L-fucose + lactoneotetraosylceramide -> GDP + H+ + lacto-N-fucopentaosyl-III-ceramide | Golgi apparatus | 2.4.1.- | FUT9 | -
HMR_8325 | CMP-N-acetylneuraminate + lactoneotetraosylceramide -> CMP + H+ + sialyl-3-paragloboside | Golgi apparatus | 2.4.99.10 | ST3GAL6 | -
HMR_8326 | GDP-L-fucose + sialyl-3-paragloboside -> GDP + H+ + IV3NeuAc,III3Fuc-nLc4Cer | Golgi apparatus | 2.4.1.- | FUT9 | -
HMR_8327 | CMP-N-acetylneuraminate + sialyl-3-paragloboside -> 3,8-LD1 + CMP + H+ | Golgi apparatus | 2.4.99.- | ST8SIA5 | -

Genes: ENSBTAG00000021557, FUT1, ABO, B3GNT5, ENSBTAG00000023407, B3GNT3, B3GNT2, FUT9, GCNT2, ST3GAL4, ST3GAL3, ST3GAL6, ST8SIA5